A KEGG organism pathway
Organism: Algoriphagus sp. NBT04N3 (Prokaryotes > Bacteria > Bacteroidota > Algoriphagus)
Genes are placed on KEGG's reference pathway by orthology. The organism may not use every step.

[Reaction sequence 1]
1) Phosphoenolpyruvate + CO2 => Oxaloacetate. Orthophosphate + Oxaloacetate <=> H2O + Phosphoenolpyruvate + CO2 (R00345, EC 4.1.1.31). Catalysed by phosphoenolpyruvate carboxylase: GYM62_03235.
2) Oxaloacetate => (S)-Malate. (S)-Malate + NAD+ <=> Oxaloacetate + NADH + H+ (R00342, EC 1.1.1.37). Catalysed by malate dehydrogenase: mdh (GYM62_14000).

[Reaction sequence 2 (genes listed for only part of it)]
1) CO2 + D-Ribulose 1,5-bisphosphate => 3-Phospho-D-glycerate. Reaction R00024. No gene is listed for this step.
2) 3-Phospho-D-glycerate => 3-Phospho-D-glyceroyl phosphate. ATP + 3-Phospho-D-glycerate <=> ADP + 3-Phospho-D-glyceroyl phosphate (R01512, EC 2.7.2.3). Catalysed by phosphoglycerate kinase: GYM62_00765.
3) 3-Phospho-D-glyceroyl phosphate => D-Glyceraldehyde 3-phosphate. D-Glyceraldehyde 3-phosphate + Orthophosphate + NAD+ <=> 3-Phospho-D-glyceroyl phosphate + NADH + H+ (R01061, EC 1.2.1.12). Catalysed by glyceraldehyde 3-phosphate dehydrogenase (phosphorylating): gap (GYM62_06825), gap (GYM62_20815).
4) D-Glyceraldehyde 3-phosphate <=> Glycerone phosphate (R01015, EC 5.3.1.1). Catalysed by triosephosphate isomerase (TIM): GYM62_18035.
5) D-Glyceraldehyde 3-phosphate + Glycerone phosphate => D-Fructose 1,6-bisphosphate. D-Fructose 1,6-bisphosphate <=> Glycerone phosphate + D-Glyceraldehyde 3-phosphate (R01068, EC 4.1.2.13). Catalysed by fructose-bisphosphate aldolase, class II: fbaA (GYM62_09430).
6) D-Fructose 1,6-bisphosphate => D-Fructose 6-phosphate. D-Fructose 1,6-bisphosphate + H2O <=> D-Fructose 6-phosphate + Orthophosphate (R00762, EC 3.1.3.11). Catalysed by fructose-1,6-bisphosphatase I: fbp (GYM62_20505).
7) D-Fructose 6-phosphate + D-Glyceraldehyde 3-phosphate <=> D-Erythrose 4-phosphate + D-Xylulose 5-phosphate (R01067, EC 2.2.1.1). Catalysed by transketolase: GYM62_05095, GYM62_05100.
8) D-Erythrose 4-phosphate + Glycerone phosphate => Sedoheptulose 1,7-bisphosphate. Sedoheptulose 1,7-bisphosphate <=> Glycerone phosphate + D-Erythrose 4-phosphate (R01829, EC 4.1.2.13). Catalysed by fructose-bisphosphate aldolase, class II: fbaA.
9) From the product of step 7: D-Erythrose 4-phosphate + D-Fructose 6-phosphate => Sedoheptulose 7-phosphate + D-Glyceraldehyde 3-phosphate. Sedoheptulose 7-phosphate + D-Glyceraldehyde 3-phosphate <=> D-Erythrose 4-phosphate + D-Fructose 6-phosphate (R08575, EC 2.2.1.2). Catalysed by transaldolase: fsa (GYM62_01830).
10) From the product of step 8: Sedoheptulose 1,7-bisphosphate => Sedoheptulose 7-phosphate. Reaction R01845. No gene is listed for this step.
11) Sedoheptulose 7-phosphate + D-Glyceraldehyde 3-phosphate <=> D-Ribose 5-phosphate + D-Xylulose 5-phosphate (R01641, EC 2.2.1.1). Catalysed by transketolase: GYM62_05095, GYM62_05100.
12) D-Ribose 5-phosphate <=> D-Ribulose 5-phosphate (R01056, EC 5.3.1.6). Catalysed by ribose 5-phosphate isomerase B: rpiB (GYM62_16745).
13) From the product of step 11: D-Xylulose 5-phosphate => D-Ribulose 5-phosphate. D-Ribulose 5-phosphate <=> D-Xylulose 5-phosphate (R01529, EC 5.1.3.1). Catalysed by ribulose-phosphate 3-epimerase: GYM62_05800.
14) D-Ribulose 5-phosphate => D-Ribulose 1,5-bisphosphate. Reaction R01523. No gene is listed for this step.

[Further reactions]
  Oxaloacetate => Phosphoenolpyruvate. ATP + Oxaloacetate <=> ADP + Phosphoenolpyruvate + CO2 (R00341, EC 4.1.1.49). Catalysed by phosphoenolpyruvate carboxykinase (ATP): pckA (GYM62_06135).
  (S)-Malate <=> Pyruvate + CO2. (S)-Malate + NADP+ <=> Pyruvate + CO2 + NADPH + H+ (R00216, EC 1.1.1.40). Catalysed by malate dehydrogenase (oxaloacetate-decarboxylating)(NADP+): GYM62_11430.

Name of this pathway: Carbon fixation in photosynthetic organisms - Algoriphagus sp. NBT04N3
KEGG pathway algo00710
Class: Metabolism > Energy metabolism

[Modules complete in this genome]
  CAM (Crassulacean acid metabolism), dark (M00168)
